Pathway: Base excision repair - Caldicellulosiruptor obsidiansis
KEGG pathway cob03410
Organism: Caldicellulosiruptor obsidiansis (Prokaryotes > Bacteria > other Bacillota > Caldicellulosiruptor)
Projected from a reference pathway through KEGG orthologs, so not all of it need apply to this organism.
Class: Genetic Information Processing > Replication and repair

## Genes
COB47_1460: 8-oxoguanine DNA glycosylase domain-containing protein [K03660; EC 3.2.2.-, 4.2.99.18]
COB47_1086: endonuclease III [K10773; EC 3.2.2.-, 4.2.99.18]
COB47_1650: phage SPO1 DNA polymerase-related protein [K21929; EC 3.2.2.27]
COB47_0886: Xylose isomerase domain-containing protein TIM barrel [K01151; EC 3.1.21.2]
COB47_1113: DNA polymerase I [K02335; EC 2.7.7.7]
COB47_0637: single-stranded-DNA-specific exonuclease RecJ [K07462; EC 3.1.-.-]
COB47_0964: DNA ligase, NAD-dependent [K01972; EC 6.5.1.2]
